Transport, Inner Membrane in Gracilibacillus ureilyticus CGMCC 1 7727
Subsystem of EMBL GEMs Gracilibacillus ureilyticus CGMCC 1 7727, a genome-scale metabolic model of Gracilibacillus ureilyticus CGMCC 1 7727. It holds 88 reactions and 37 genes.
The model file names no subsystems; reactions are grouped by the subsystem or pathway that their identifiers have in BiGG, VMH, KEGG or MetaCyc, so a group may be only a fragment of its pathway.

reaction | equation | compartment | EC | gene rule | PMID
12DGR140tipp: 1,2 diacylglycerol transport via flipping (periplasm to cytoplasm, n-C14:0) | 1,2-Diacyl-sn-glycerol (ditetradecanoyl, n-C14:0) [periplasm] -> 1,2-Diacyl-sn-glycerol (ditetradecanoyl, n-C14:0) [cytosol] | several | - | - | -
12DGR160tipp: 1,2 diacylglycerol transport via flipping (periplasm to cytoplasm, n-C16:0) | 1,2-Diacyl-sn-glycerol (dihexadecanoyl, n-C16:0) [periplasm] -> 1,2-Diacyl-sn-glycerol (dihexadecanoyl, n-C16:0) [cytosol] | several | - | - | -
12DGR180tipp: 1,2 diacylglycerol transport via flipping (periplasm to cytoplasm, n-C18:0) | 1,2-Diacyl-sn-glycerol (dioctadecanoyl, n-C18:0) [periplasm] -> 1,2-Diacyl-sn-glycerol (dioctadecanoyl, n-C18:0) [cytosol] | several | - | - | -
12DGR181tipp: 1,2 diacylglycerol transport via flipping (periplasm to cytoplasm, n-C18:1) | 1,2-Diacyl-sn-glycerol (dioctadec-11-enoyl, n-C18:1) [periplasm] -> 1,2-Diacyl-sn-glycerol (dioctadec-11-enoyl, n-C18:1) [cytosol] | several | - | - | -
2AGPE120tipp: 2-Acyl-sn-glycero-3-phosphoethanolamine (n-C12:0) transporter via facilitated diffusion (periplasm) | 2-Acyl-sn-glycero-3-phosphoethanolamine (n-C12:0) [periplasm] -> 2-Acyl-sn-glycero-3-phosphoethanolamine (n-C12:0) [cytosol] | several | - | - | -
2AGPE140tipp: 2-Acyl-sn-glycero-3-phosphoethanolamine (n-C14:0) transporter via facilitated diffusion (periplasm) | 2-Acyl-sn-glycero-3-phosphoethanolamine (n-C14:0) [periplasm] -> 2-Acyl-sn-glycero-3-phosphoethanolamine (n-C14:0) [cytosol] | several | - | - | -
2AGPE141tipp: 2-Acyl-sn-glycero-3-phosphoethanolamine (n-C14:1) transporter via facilitated diffusion (periplasm) | 2-Acyl-sn-glycero-3-phosphoethanolamine (n-C14:1) [periplasm] -> 2-Acyl-sn-glycero-3-phosphoethanolamine (n-C14:1) [cytosol] | several | - | - | -
2AGPE160tipp: 2-Acyl-sn-glycero-3-phosphoethanolamine (n-C16:0) transporter via facilitated diffusion (periplasm) | 2-Acyl-sn-glycero-3-phosphoethanolamine (n-C16:0) [periplasm] -> 2-Acyl-sn-glycero-3-phosphoethanolamine (n-C16:0) [cytosol] | several | - | - | -
2AGPE161tipp: 2-Acyl-sn-glycero-3-phosphoethanolamine (n-C16:1) transporter via facilitated diffusion (periplasm) | 2-Acyl-sn-glycero-3-phosphoethanolamine (n-C16:1) [periplasm] -> 2-Acyl-sn-glycero-3-phosphoethanolamine (n-C16:1) [cytosol] | several | - | - | -
2AGPE180tipp: 2-Acyl-sn-glycero-3-phosphoethanolamine (n-C18:0) transporter via facilitated diffusion (periplasm) | 2-Acyl-sn-glycero-3-phosphoethanolamine (n-C18:0) [periplasm] -> 2-Acyl-sn-glycero-3-phosphoethanolamine (n-C18:0) [cytosol] | several | - | - | -
2AGPG160tipp: 2-Acyl-sn-glycero-3-phosphoglycerol (n-C16:0) transporter via facilitated diffusion (periplasm) | 2-Acyl-sn-glycero-3-phosphoglycerol (n-C16:0) [periplasm] -> 2-Acyl-sn-glycero-3-phosphoglycerol (n-C16:0) [cytosol] | several | - | - | -
2DHGLCNkt_tpp: 2DHGLCNkt tpp | H+ [periplasm] + 2-Dehydro-D-gluconate [periplasm] -> H+ [cytosol] + 2-Dehydro-D-gluconate [cytosol] | several | - | - | -
3MBt2pp: H+/Isovalerate symport (periplasm) | H+ [periplasm] + 3-Methylbutanoic acid [periplasm] -> H+ [cytosol] + 3-Methylbutanoic acid [cytosol] | several | - | WP_089740423.1 | -
3MBt4pp: Na+/Isovalerate symport (periplasm) | Sodium [periplasm] + 3-Methylbutanoic acid [periplasm] -> Sodium [cytosol] + 3-Methylbutanoic acid [cytosol] | several | - | WP_089740423.1 | -
3OXOADPt_pp: 3OXOADPt LPAREN pp RPAREN | H+ [periplasm] + 3-Oxoadipate [periplasm] <-> H+ [cytosol] + 3-Oxoadipate [cytosol] | several | - | - | -
4HBALDt2pp: 4-hydroxybenzoaldehyde transport in via proton symport  (periplasm) | H+ [periplasm] + 4-Hydroxybenzaldehyde [periplasm] -> H+ [cytosol] + 4-Hydroxybenzaldehyde [cytosol] | several | - | - | -
4HOXPACt2pp: 4 hydroxyphenylacetate transport in via proton symport periplasm | H+ [periplasm] + 4-Hydroxyphenylacetate [periplasm] -> H+ [cytosol] + 4-Hydroxyphenylacetate [cytosol] | several | - | WP_089739254.1 or WP_089740545.1 | -
ACt2rpp: Acetate reversible transport via proton symport (periplasm) | Acetate [periplasm] + H+ [periplasm] <-> Acetate [cytosol] + H+ [cytosol] | several | - | WP_089740423.1 | -
ACt4pp: Na+/Acetate symport (periplasm) | Acetate [periplasm] + Sodium [periplasm] <-> Acetate [cytosol] + Sodium [cytosol] | several | - | WP_089740423.1 | -
ADNt2pp: Adenosine transport in via proton symport (periplasm) | Adenosine [periplasm] + H+ [periplasm] <-> Adenosine [cytosol] + H+ [cytosol] | several | - | WP_089743842.1 | -
ASPt2pp: L-aspartate transport in via proton symport (periplasm) | L-Aspartate [periplasm] + H+ [periplasm] -> L-Aspartate [cytosol] + H+ [cytosol] | several | - | - | -
BUTt2rpp: Butyrate transport via proton symport, reversible (periplasm) | Butyrate (n-C4:0) [periplasm] + H+ [periplasm] <-> Butyrate (n-C4:0) [cytosol] + H+ [cytosol] | several | - | WP_089740423.1 | -
BUTt4pp: Butyrate transport via sodium symport (periplasm) | Butyrate (n-C4:0) [periplasm] + Sodium [periplasm] -> Butyrate (n-C4:0) [cytosol] + Sodium [cytosol] | several | - | WP_089740423.1 | -
BZALCt2pp: Benzyl alcohol transport in via proton symport (periplasm) | H+ [periplasm] + Benzyl alcohol [periplasm] -> H+ [cytosol] + Benzyl alcohol [cytosol] | several | - | - | -
CO2tpp: CO2 transporter via diffusion (periplasm) | CO2 [periplasm] <-> CO2 [cytosol] | several | - | none (spontaneous) | -
CRNt2rpp: L-carnitine outward transport (H+ antiport) | L-Carnitine [periplasm] + H+ [periplasm] <-> L-Carnitine [cytosol] + H+ [cytosol] | several | - | - | -
CYStpp: L-cysteine export via facilitated transport | L-Cysteine [cytosol] -> L-Cysteine [periplasm] | several | - | WP_089740341.1 | -
CYTDt2pp: Cytidine transport in via proton symport (periplasm) | Cytidine [periplasm] + H+ [periplasm] <-> Cytidine [cytosol] + H+ [cytosol] | several | - | WP_089743842.1 | -
DADNt2pp: Deoxyadenosine transport in via proton symport (periplasm) | Deoxyadenosine [periplasm] + H+ [periplasm] -> Deoxyadenosine [cytosol] + H+ [cytosol] | several | - | WP_089743842.1 | -
DALAt2pp: D-alanine transport in via proton symport (periplasm) | D-Alanine [periplasm] + H+ [periplasm] -> D-Alanine [cytosol] + H+ [cytosol] | several | - | - | -
DARBt3ipp: D-arabinose transport via proton antiport (periplasm) | H+ [periplasm] + D Arabinose [cytosol] -> H+ [cytosol] + D Arabinose [periplasm] | several | - | WP_089743411.1 or WP_089743423.1 | -
DCYTt2pp: Deoxycytidine transport in via proton symport (periplasm) | Deoxycytidine [periplasm] + H+ [periplasm] -> Deoxycytidine [cytosol] + H+ [cytosol] | several | - | WP_089743842.1 | -
DURIt2pp: Deoxyuridine transport in via proton symport (periplasm) | Deoxyuridine [periplasm] + H+ [periplasm] -> Deoxyuridine [cytosol] + H+ [cytosol] | several | - | WP_089743842.1 | -
ETOHtrpp: Ethanol reversible transport via diffusion (periplasm) | Ethanol [periplasm] <-> Ethanol [cytosol] | several | - | none (spontaneous) | -
G3PCabcpp: Sn-glycerol-3-phosphocholine transport via ABC system (periplasm) | ATP [cytosol] + H2O [cytosol] + Sn-Glycero-3-phosphocholine [periplasm] -> ADP [cytosol] + Sn-Glycero-3-phosphocholine [cytosol] + H+ [cytosol] + Phosphate [cytosol] | several | - | WP_089738962.1 and WP_089740302.1 and WP_089742565.1 and WP_089742889.1 | -
G3PEabcpp: Sn-glycerol-3-phosphoethanolamine transport via ABC system (periplasm) | ATP [cytosol] + H2O [cytosol] + Sn-Glycero-3-phosphoethanolamine [periplasm] -> ADP [cytosol] + Sn-Glycero-3-phosphoethanolamine [cytosol] + H+ [cytosol] + Phosphate [cytosol] | several | - | WP_089738962.1 and WP_089740302.1 and WP_089742565.1 and WP_089742889.1 | -
G3PGabcpp: Sn-glycerol-3-phosphoglycerol transport via ABC system (periplasm) | ATP [cytosol] + H2O [cytosol] + Glycerophosphoglycerol [periplasm] -> ADP [cytosol] + Glycerophosphoglycerol [cytosol] + H+ [cytosol] + Phosphate [cytosol] | several | - | WP_089738962.1 and WP_089740302.1 and WP_089742565.1 and WP_089742889.1 | -
GALabcpp: D-galactose transport via ABC system (periplasm) | ATP [cytosol] + H2O [cytosol] + D-Galactose [periplasm] -> ADP [cytosol] + D-Galactose [cytosol] + H+ [cytosol] + Phosphate [cytosol] | several | 3.6.3.17 | WP_089740617.1 and WP_089740679.1 and WP_089740680.1 and WP_089740681.1 | -
GLCNt2rpp: D-gluconate transport via proton symport, reversible (periplasm) | D-Gluconate [periplasm] + H+ [periplasm] <-> D-Gluconate [cytosol] + H+ [cytosol] | several | - | WP_089739619.1 | -
GLYC3Pabcpp: Sn-Glycerol 3-phosphate transport via ABC system (periplasm) | ATP [cytosol] + H2O [cytosol] + Glycerol 3-phosphate [periplasm] -> ADP [cytosol] + Glycerol 3-phosphate [cytosol] + H+ [cytosol] + Phosphate [cytosol] | several | 3.6.3.20 | WP_089738962.1 and WP_089740302.1 and WP_089742565.1 and WP_089742889.1 | -
GLYCLTt2rpp: Glycolate transport via proton symport, reversible (periplasm) | Glycolate [periplasm] + H+ [periplasm] <-> Glycolate [cytosol] + H+ [cytosol] | several | - | WP_089740581.1 | -
GLYCtpp: Glycerol transport via channel (periplasm) | Glycerol [cytosol] <-> Glycerol [periplasm] | several | - | none (spontaneous) | -
H2Otpp: H2O transport via diffusion (periplasm) | H2O [periplasm] <-> H2O [cytosol] | several | - | none (spontaneous) | -
H2tpp: Hydrogen transport diffusion (periplasm) | H2 [periplasm] <-> H2 [cytosol] | several | - | none (spontaneous) | -
HEXt2rpp: Hexanoate transport via proton symport, reversible (periplasm) | H+ [periplasm] + Hexanoate (n-C6:0) [periplasm] <-> H+ [cytosol] + Hexanoate (n-C6:0) [cytosol] | several | - | - | -
HISt2rpp: L-histidine reversible transport via proton symport (periplasm) | H+ [periplasm] + L-Histidine [periplasm] <-> H+ [cytosol] + L-Histidine [cytosol] | several | - | WP_089740443.1 | -
MELIBt3ipp: Melibiose transport in via antiport (periplasm) | Melibiose [cytosol] + H+ [periplasm] -> H+ [cytosol] + Melibiose [periplasm] | several | - | WP_089743423.1 | -
MEOHtrpp: Methanol reversible transport via diffusion (periplasm) | Methanol [periplasm] <-> Methanol [cytosol] | several | - | none (spontaneous) | -
MSO3abcpp: Methanesulfonate transport via ABC system (periplasm) | ATP [cytosol] + H2O [cytosol] + Methanesulfonate [periplasm] -> ADP [cytosol] + H+ [cytosol] + Methanesulfonate [cytosol] + Phosphate [cytosol] | several | - | - | -
OXFOt4pp: Oxalate:Formate antiporter (periplasm) | Formate [cytosol] + Oxalate [periplasm] <-> Oxalate [cytosol] + Formate [periplasm] | several | - | - | -
PA140abcpp: Phosphatidate transport via ABC system (n-C14:0, periplasm) | ATP [cytosol] + H2O [cytosol] + 1,2-ditetradecanoyl-sn-glycerol 3-phosphate [cytosol] -> ADP [cytosol] + H+ [cytosol] + Phosphate [cytosol] + 1,2-ditetradecanoyl-sn-glycerol 3-phosphate [periplasm] | several | - | WP_089739391.1 or WP_089740388.1 or WP_089743006.1 | -
PA160abcpp: Phosphatidate transport via ABC system (n-C16:0, periplasm) | ATP [cytosol] + H2O [cytosol] + 1,2-dihexadecanoyl-sn-glycerol 3-phosphate [cytosol] -> ADP [cytosol] + H+ [cytosol] + Phosphate [cytosol] + 1,2-dihexadecanoyl-sn-glycerol 3-phosphate [periplasm] | several | - | WP_089739391.1 or WP_089740388.1 or WP_089743006.1 | -
PA180abcpp: Phosphatidate transport via ABC system (n-C18:0, periplasm) | ATP [cytosol] + H2O [cytosol] + 1,2-dioctadecanoyl-sn-glycerol 3-phosphate [cytosol] -> ADP [cytosol] + H+ [cytosol] + Phosphate [cytosol] + 1,2-dioctadecanoyl-sn-glycerol 3-phosphate [periplasm] | several | - | WP_089739391.1 or WP_089740388.1 or WP_089743006.1 | -
PA181abcpp: Phosphatidate transport via ABC system (n-C18:1, periplasm) | ATP [cytosol] + H2O [cytosol] + 1,2-dioctadec-11-enoyl-sn-glycerol 3-phosphate [cytosol] -> ADP [cytosol] + H+ [cytosol] + Phosphate [cytosol] + 1,2-dioctadec-11-enoyl-sn-glycerol 3-phosphate [periplasm] | several | - | WP_089739391.1 or WP_089740388.1 or WP_089743006.1 | -
PACt3: Phenylacetic acid transport via sodium symport MSF | Sodium [periplasm] + Phenylacetic acid [periplasm] <-> Sodium [cytosol] + Phenylacetic acid [cytosol] | several | - | - | -
PE120abcpp: Phosphatidylethanolamine transport via ABC system (n-C12:0, periplasm) | ATP [cytosol] + H2O [cytosol] + Phosphatidylethanolamine (didodecanoyl, n-C12:0) [cytosol] -> ADP [cytosol] + H+ [cytosol] + Phosphate [cytosol] + Phosphatidylethanolamine (didodecanoyl, n-C12:0) [periplasm] | several | - | WP_089739391.1 or WP_089740388.1 or WP_089743006.1 | -
PE140abcpp: Phosphatidylethanolamine transport via ABC system (n-C14:0, periplasm) | ATP [cytosol] + H2O [cytosol] + Phosphatidylethanolamine (ditetradecanoyl, n-C14:0) [cytosol] -> ADP [cytosol] + H+ [cytosol] + Phosphate [cytosol] + Phosphatidylethanolamine (ditetradecanoyl, n-C14:0) [periplasm] | several | - | WP_089739391.1 or WP_089740388.1 or WP_089743006.1 | -
PE141abcpp: Phosphatidylethanolamine transport via ABC system (n-C14:1, periplasm) | ATP [cytosol] + H2O [cytosol] + Phosphatidylethanolamine (ditetradec-7-enoyl, n-C14:1) [cytosol] -> ADP [cytosol] + H+ [cytosol] + Phosphate [cytosol] + Phosphatidylethanolamine (ditetradec-7-enoyl, n-C14:1) [periplasm] | several | - | WP_089739391.1 or WP_089740388.1 or WP_089743006.1 | -
PE160abcpp: Phosphatidylethanolamine transport via ABC system (n-C16:0, periplasm) | ATP [cytosol] + H2O [cytosol] + Phosphatidylethanolamine (dihexadecanoyl, n-C16:0) [cytosol] -> ADP [cytosol] + H+ [cytosol] + Phosphate [cytosol] + Phosphatidylethanolamine (dihexadecanoyl, n-C16:0) [periplasm] | several | - | WP_089739391.1 or WP_089740388.1 or WP_089743006.1 | -
PE161abcpp: Phosphatidylethanolamine transport via ABC system (n-C16:1, periplasm) | ATP [cytosol] + H2O [cytosol] + Phosphatidylethanolamine (dihexadec-9enoyl, n-C16:1) [cytosol] -> ADP [cytosol] + H+ [cytosol] + Phosphate [cytosol] + Phosphatidylethanolamine (dihexadec-9enoyl, n-C16:1) [periplasm] | several | - | WP_089739391.1 or WP_089740388.1 or WP_089743006.1 | -
PE180abcpp: Phosphatidylethanolamine transport via ABC system (n-C18:0, periplasm) | ATP [cytosol] + H2O [cytosol] + Phosphatidylethanolamine (dioctadecanoyl, n-C18:0) [cytosol] -> ADP [cytosol] + H+ [cytosol] + Phosphate [cytosol] + Phosphatidylethanolamine (dioctadecanoyl, n-C18:0) [periplasm] | several | - | WP_089739391.1 or WP_089740388.1 or WP_089743006.1 | -
PG160abcpp: Phosphatidylglycerol transport via ABC system (n-C16:0, periplasm) | ATP [cytosol] + H2O [cytosol] + Phosphatidylglycerol (dihexadecanoyl, n-C16:0) [cytosol] -> ADP [cytosol] + H+ [cytosol] + Phosphate [cytosol] + Phosphatidylglycerol (dihexadecanoyl, n-C16:0) [periplasm] | several | - | WP_089739391.1 or WP_089740388.1 or WP_089743006.1 | -
PG181abcpp: Phosphatidylglycerol transport via ABC system (n-C18:1, periplasm) | ATP [cytosol] + H2O [cytosol] + Phosphatidylglycerol (dioctadec-11-enoyl, n-C18:1) [cytosol] -> ADP [cytosol] + H+ [cytosol] + Phosphate [cytosol] + Phosphatidylglycerol (dioctadec-11-enoyl, n-C18:1) [periplasm] | several | - | WP_089739391.1 or WP_089740388.1 or WP_089743006.1 | -
PHEMEabcpp: Protoheme transport via ABC system (periplasm) | ATP [cytosol] + H2O [cytosol] + Protoheme [cytosol] -> ADP [cytosol] + H+ [cytosol] + Phosphate [cytosol] + Protoheme [periplasm] | several | 3.6.3.41 | WP_089740735.1 and WP_089740740.1 and WP_089740741.1 | -
PNTOt4pp: Pantothenate sodium symporter (periplasm) | Sodium [periplasm] + (R)-Pantothenate [periplasm] -> Sodium [cytosol] + (R)-Pantothenate [cytosol] | several | - | WP_089740041.1 | -
PPALtpp: Propanal transport via channel (periplasm) | Propanal [cytosol] <-> Propanal [periplasm] | several | - | - | -
PPAt2pp: H+/Propionate symporter (periplasm) | H+ [periplasm] + Propionate (n-C3:0) [periplasm] -> H+ [cytosol] + Propionate (n-C3:0) [cytosol] | several | - | WP_089740423.1 | -
PPAt4pp: Na+/Propionate symporter (periplasm) | Sodium [periplasm] + Propionate (n-C3:0) [periplasm] -> Sodium [cytosol] + Propionate (n-C3:0) [cytosol] | several | - | WP_089740423.1 | -
PTRCabcpp: Putrescine transport via ABC system (periplasm) | ATP [cytosol] + H2O [cytosol] + Putrescine [periplasm] -> ADP [cytosol] + H+ [cytosol] + Phosphate [cytosol] + Putrescine [cytosol] | several | 3.6.3.31 | WP_089742992.1 | -
PYRt2rpp: Pyruvate reversible transport via proton symport (periplasm) | H+ [periplasm] + Pyruvate [periplasm] <-> H+ [cytosol] + Pyruvate [cytosol] | several | - | WP_089740423.1 | -
PYRt4pp: Pyruvate transport via sodium symport | Sodium [periplasm] + Pyruvate [periplasm] -> Sodium [cytosol] + Pyruvate [cytosol] | several | - | WP_089740423.1 | -
RIBabcpp: D-ribose transport via ABC system (periplasm) | ATP [cytosol] + H2O [cytosol] + D-Ribose [periplasm] -> ADP [cytosol] + H+ [cytosol] + Phosphate [cytosol] + D-Ribose [cytosol] | several | 3.6.3.17 | WP_089739681.1 or (WP_089740617.1 and WP_089740680.1 and WP_089740681.1) or (WP_089740222.1 and WP_089742486.1 and WP_089742490.1 and WP_089742491.1) or (WP_089740617.1 and WP_089740679.1 and WP_089740680.1 and WP_089740681.1) | -
SUCptspp: Sucrose transport via PEP:Pyr  (periplasm) | Phosphoenolpyruvate [cytosol] + Sucrose [periplasm] -> Pyruvate [cytosol] + Sucrose 6-phosphate [cytosol] | several | - | WP_089743002.1 | -
TARTRDtpp: D Tartrate facilitated transport periplasm | D-tartrate [periplasm] <-> D-tartrate [cytosol] | several | - | - | -
TAURabcpp: Taurine transport via ABC system (periplasm) | ATP [cytosol] + H2O [cytosol] + Taurine [periplasm] -> ADP [cytosol] + H+ [cytosol] + Phosphate [cytosol] + Taurine [cytosol] | several | 3.6.3.36 | - | -
THMDt2pp: Thymidine transport in via proton symport (periplasm) | H+ [periplasm] + Thymidine [periplasm] <-> H+ [cytosol] + Thymidine [cytosol] | several | - | WP_089743842.1 | -
TYRt2rpp: L-tyrosine reversible transport via proton symport (periplasm) | H+ [periplasm] + L-Tyrosine [periplasm] <-> H+ [cytosol] + L-Tyrosine [cytosol] | several | - | WP_089740443.1 | -
UHBZ1t_pp: UHBZ1t LPAREN pp RPAREN | H+ [periplasm] + 4-Hydroxybenzoate [periplasm] <-> 4-Hydroxybenzoate [cytosol] + H+ [cytosol] | several | - | - | -
URIt2pp: Uridine transport in via proton symport (periplasm) | H+ [periplasm] + Uridine [periplasm] <-> H+ [cytosol] + Uridine [cytosol] | several | - | WP_089743842.1 | -
XYLUt2pp: L-xylulose transport in via proton symport (periplasm) | H+ [periplasm] + L-Xylulose [periplasm] -> H+ [cytosol] + L-Xylulose [cytosol] | several | - | WP_089740208.1 and WP_089740209.1 and WP_089741484.1 | -
ABUTt2pp: 4-aminobutyrate transport in via proton symport (periplasm) | 4-Aminobutanoate [periplasm] + H+ [periplasm] -> 4-Aminobutanoate [cytosol] + H+ [cytosol] | several | - | WP_089740443.1 | -
GLUABUTt7pp: 4-aminobutyrate/glutamate antiport (periplasm) | 4-Aminobutanoate [cytosol] + L-Glutamate [periplasm] <-> L-Glutamate [cytosol] + 4-Aminobutanoate [periplasm] | several | - | - | -
ARBt2rpp: L-arabinose transport via proton symport (periplasm) | L-Arabinose [periplasm] + H+ [periplasm] <-> L-Arabinose [cytosol] + H+ [cytosol] | several | - | - | -
ARBt3ipp: L-arabinose transport via proton antiport (periplasm) | L-Arabinose [cytosol] + H+ [periplasm] -> H+ [cytosol] + L-Arabinose [periplasm] | several | - | WP_089743423.1 | -
GTHRDabc2pp: Glutathione export via ABC system (cytoplasm to periplasm) | ATP [cytosol] + Reduced glutathione [cytosol] + H2O [cytosol] -> ADP [cytosol] + H+ [cytosol] + Phosphate [cytosol] + Reduced glutathione [periplasm] | several | - | WP_089741622.1 | -
GTHRDabcpp: Reduced glutathione via ABC system (periplasm) | ATP [cytosol] + H2O [cytosol] + Reduced glutathione [periplasm] -> ADP [cytosol] + Reduced glutathione [cytosol] + H+ [cytosol] + Phosphate [cytosol] | several | - | - | -
LCTSt3ipp: Lactose transport via proton aniport (periplasm) | Lactose [cytosol] + H+ [periplasm] -> H+ [cytosol] + Lactose [periplasm] | several | - | WP_089743423.1 | -
LCTStpp: Lactose transport via proton symport (periplasm) | H+ [periplasm] + Lactose [periplasm] <-> H+ [cytosol] + Lactose [cytosol] | several | - | WP_089743325.1 | -